MapMan bin: Lipid metabolism > fatty acid biosynthesis > acetyl-CoA generation > plastidial pyruvate dehydrogenase complex > E1 pyruvate dehydrogenase subcomplex > subunit beta
Species: Anthoceros agrestis
Database: MapMan bin assignment (PLAZA 5.0)
Identifier: 5.1.2.2.1.2
Parent bin: Lipid metabolism > fatty acid biosynthesis > acetyl-CoA generation > plastidial pyruvate dehydrogenase complex > E1 pyruvate dehydrogenase subcomplex

Genes assigned to this bin (2):
- AagrBONN_evm.TU.Sc2ySwM_228.4010
- AagrBONN_evm.TU.Sc2ySwM_369.84
